Transport in unclassified Clostridiales 5 (metagenomic species pangenome msp_0487)
Subsystem of Gut microbiome atlas model msp_0487, a genome-scale metabolic model of unclassified Clostridiales 5 (metagenomic species pangenome msp_0487). It holds 155 reactions.
The model file names no subsystems; reactions are grouped by the subsystem or pathway that their identifiers have in BiGG, VMH, KEGG or MetaCyc, so a group may be only a fragment of its pathway.

1. t_Cl
   Cl- [boundary] ⇌ Cl- [cytosol]

2. t_Sulfate
   Sulfate [boundary] ⇌ Sulfate [cytosol]

3. t_Cu2+
   Cu2+ [boundary] ⇌ Cu2+ [cytosol]

4. t_Mg
   Mg [boundary] ⇌ Mg [cytosol]

5. t_Ca2+
   Ca2+ [boundary] ⇌ Ca2+ [cytosol]

6. t_NH3
   NH3 [boundary] ⇌ NH3 [cytosol]

7. t_H2O
   H2O [boundary] ⇌ H2O [cytosol]

8. t_Biomass
   Biomass [boundary] ⇌ Biomass [cytosol]

9. t_Butyrate
   Butyrate [boundary] ⇌ Butyrate [cytosol]

10. t_D-Lactate
   D-Lactate [boundary] ⇌ D-Lactate [cytosol]

11. t_Ethanol
   Ethanol [boundary] ⇌ Ethanol [cytosol]

12. t_Formate
   Formate [boundary] ⇌ Formate [cytosol]

13. t_H2
   H2 [boundary] ⇌ H2 [cytosol]

14. t_Nitrite
   Nitrite [boundary] ⇌ Nitrite [cytosol]

15. t_Phosphate
   Phosphate [boundary] ⇌ Phosphate [cytosol]

16. t_Propionate
   Propionate [boundary] ⇌ Propionate [cytosol]

17. t_O2
   O2 [boundary] ⇌ O2 [cytosol]

18. t_D-Glucose
   D-Glucose [boundary] ⇌ D-Glucose [cytosol]

19. t_CO2
   CO2 [boundary] ⇌ CO2 [cytosol]

20. t_Acetate
   Acetate [boundary] ⇌ Acetate [cytosol]

21. t_Succinate
   Succinate [boundary] ⇌ Succinate [cytosol]

22. t_(S,S)-2,3-Butanediol
   (S,S)-2,3-Butanediol [boundary] ⇌ (S,S)-2,3-Butanediol [cytosol]

23. t_BDOH
   BDOH [boundary] ⇌ BDOH [cytosol]

24. t_H2S
   H2S [boundary] ⇌ H2S [cytosol]

25. t_Fe2
   Fe2+ [boundary] ⇌ Fe2+ [cytosol]

26. t_fe3
   fe3 [boundary] ⇌ fe3 [cytosol]

27. t_Acetaldehyde
   Acetaldehyde [boundary] ⇌ Acetaldehyde [cytosol]

28. t_Adenosine
   Adenosine [boundary] ⇌ Adenosine [cytosol]

29. t_AMP
   AMP [boundary] ⇌ AMP [cytosol]

30. t_Amylotriose
   Amylotriose [boundary] ⇌ Amylotriose [cytosol]

31. t_BIOT
   BIOT [boundary] ⇌ BIOT [cytosol]

32. t_Choline
   Choline [boundary] ⇌ Choline [cytosol]

33. t_Cytidine
   Cytidine [boundary] ⇌ Cytidine [cytosol]

34. t_Cytosine
   Cytosine [boundary] ⇌ Cytosine [cytosol]

35. t_DAlanine
   D-Alanine [boundary] ⇌ D-Alanine [cytosol]

36. t_Deoxyadenosine
   Deoxyadenosine [boundary] ⇌ Deoxyadenosine [cytosol]

37. t_Deoxycytidine
   Deoxycytidine [boundary] ⇌ Deoxycytidine [cytosol]

38. t_Deoxyguanosine
   Deoxyguanosine [boundary] ⇌ Deoxyguanosine [cytosol]

39. t_Deoxyinosine
   Deoxyinosine [boundary] ⇌ Deoxyinosine [cytosol]

40. t_Deoxyuridine
   Deoxyuridine [boundary] ⇌ Deoxyuridine [cytosol]

41. t_DRibose
   D-Ribose [boundary] ⇌ D-Ribose [cytosol]

42. t_GLUM
   GLUM [boundary] ⇌ GLUM [cytosol]

43. t_Glycerol
   Glycerol [boundary] ⇌ Glycerol [cytosol]

44. t_GSH
   GSH [boundary] ⇌ GSH [cytosol]

45. t_Guanine
   Guanine [boundary] ⇌ Guanine [cytosol]

46. t_H2S2O3
   H2S2O3 [boundary] ⇌ H2S2O3 [cytosol]

47. t_Heme
   Heme [boundary] ⇌ Heme [cytosol]

48. t_Homocysteine
   Homocysteine [boundary] ⇌ Homocysteine [cytosol]

49. t_HYXN
   HYXN [boundary] ⇌ HYXN [cytosol]

50. t_Inosine
   Inosine [boundary] ⇌ Inosine [cytosol]

51. t_LACT
   LACT [boundary] ⇌ LACT [cytosol]

52. t_LAlanine
   L-Alanine [boundary] ⇌ L-Alanine [cytosol]

53. t_LArabinose
   L-Arabinose [boundary] ⇌ L-Arabinose [cytosol]

54. t_LArginine
   L-Arginine [boundary] ⇌ L-Arginine [cytosol]

55. t_LAsparagine
   L-Asparagine [boundary] ⇌ L-Asparagine [cytosol]

56. t_LAspartate
   L-Aspartate [boundary] ⇌ L-Aspartate [cytosol]

57. t_LCysteine
   L-Cysteine [boundary] ⇌ L-Cysteine [cytosol]

58. t_LGlutamate
   L-Glutamate [boundary] ⇌ L-Glutamate [cytosol]

59. t_LGlutamine
   L-Glutamine [boundary] ⇌ L-Glutamine [cytosol]

60. t_LHistidine
   L-Histidine [boundary] ⇌ L-Histidine [cytosol]

61. t_LInositol
   L-Inositol [boundary] ⇌ L-Inositol [cytosol]

62. t_LIsoleucine
   L-Isoleucine [boundary] ⇌ L-Isoleucine [cytosol]

63. t_LLeucine
   L-Leucine [boundary] ⇌ L-Leucine [cytosol]

64. t_LLysine
   L-Lysine [boundary] ⇌ L-Lysine [cytosol]

65. t_LMethionine
   L-Methionine [boundary] ⇌ L-Methionine [cytosol]

66. t_LPhenylalanine
   L-Phenylalanine [boundary] ⇌ L-Phenylalanine [cytosol]

67. t_LThreonine
   L-Threonine [boundary] ⇌ L-Threonine [cytosol]

68. t_LTryptophan
   L-Tryptophan [boundary] ⇌ L-Tryptophan [cytosol]

69. t_LTyrosine
   L-Tyrosine [boundary] ⇌ L-Tyrosine [cytosol]

70. t_LValine
   L-Valine [boundary] ⇌ L-Valine [cytosol]

71. t_Maltose
   Maltose [boundary] ⇌ Maltose [cytosol]

72. t_Niacin
   Niacin [boundary] ⇌ Niacin [cytosol]

73. t_Ornithine
   Ornithine [boundary] ⇌ Ornithine [cytosol]

74. t_PPi
   PPi [boundary] ⇌ PPi [cytosol]

75. t_Pyridoxol
   Pyridoxol [boundary] ⇌ Pyridoxol [cytosol]

76. t_XAN
   XAN [boundary] ⇌ XAN [cytosol]

77. t_(R)3Hydroxybutanoate
   (R)-3-Hydroxybutanoate [boundary] ⇌ (R)-3-Hydroxybutanoate [cytosol]

78. t_1,3Propanediol
   1,3-Propanediol [boundary] ⇌ 1,3-Propanediol [cytosol]

79. t_5Deoxyadenosine
   5'-Deoxyadenosine [boundary] ⇌ 5'-Deoxyadenosine [cytosol]

80. t_Acetoacetate
   Acetoacetate [boundary] ⇌ Acetoacetate [cytosol]

81. t_Citrate
   Citrate [boundary] ⇌ Citrate [cytosol]

82. t_CysGly
   Cys-Gly [boundary] ⇌ Cys-Gly [cytosol]

83. t_Glycine
   Glycine [boundary] ⇌ Glycine [cytosol]

84. t_Glycolaldehyde
   Glycolaldehyde [boundary] ⇌ Glycolaldehyde [cytosol]

85. t_LProline
   L-Proline [boundary] ⇌ L-Proline [cytosol]

86. t_Maltohexaose
   Maltohexaose [boundary] ⇌ Maltohexaose [cytosol]

87. t_Methanol
   Methanol [boundary] ⇌ Methanol [cytosol]

88. t_NAcetylDglucosamine
   N-Acetyl-D-glucosamine [boundary] ⇌ N-Acetyl-D-glucosamine [cytosol]

89. t_PM
   PM [boundary] ⇌ PM [cytosol]

90. t_Putrescine
   Putrescine [boundary] ⇌ Putrescine [cytosol]

91. t_Pyridoxal
   Pyridoxal [boundary] ⇌ Pyridoxal [cytosol]

92. t_Riboflavin
   Riboflavin [boundary] ⇌ Riboflavin [cytosol]

93. t_Sorbitol
   Sorbitol [boundary] ⇌ Sorbitol [cytosol]

94. t_Spermidine
   Spermidine [boundary] ⇌ Spermidine [cytosol]

95. t_Sucrose
   Sucrose [boundary] ⇌ Sucrose [cytosol]

96. t_Taurine
   Taurine [boundary] ⇌ Taurine [cytosol]

97. t_Thiamin
   Thiamin [boundary] ⇌ Thiamin [cytosol]

98. t_Thymidine
   Thymidine [boundary] ⇌ Thymidine [cytosol]

99. t_TRHL
   TRHL [boundary] ⇌ TRHL [cytosol]

100. t_Uracil
   Uracil [boundary] ⇌ Uracil [cytosol]

101. t_Uridine
   Uridine [boundary] ⇌ Uridine [cytosol]

102. t_Mn2+
   Mn2+ [boundary] ⇌ Mn2+ [cytosol]

103. t_Formaldehyde
   Formaldehyde [boundary] ⇌ Formaldehyde [cytosol]

104. t_Fumarate
   Fumarate [boundary] ⇌ Fumarate [cytosol]

105. t_Oxidized glutathione
   Oxidized glutathione [boundary] ⇌ Oxidized glutathione [cytosol]

106. t_Adenine
   Adenine [boundary] ⇌ Adenine [cytosol]

107. t_Nicotinamide
   Nicotinamide [boundary] ⇌ Nicotinamide [cytosol]

108. t_4-Hydroxybenzoate
   4-Hydroxybenzoate [boundary] ⇌ 4-Hydroxybenzoate [cytosol]

109. t_Co2+
   Co2+ [boundary] ⇌ Co2+ [cytosol]

110. t_D-Glutamate
   D-Glutamate [boundary] ⇌ D-Glutamate [cytosol]

111. t_Chorismate
   Chorismate [boundary] ⇌ Chorismate [cytosol]

112. t_Folate
   Folate [boundary] ⇌ Folate [cytosol]

113. t_N-Acetyl-D-mannosamine
   N-Acetyl-D-mannosamine [boundary] ⇌ N-Acetyl-D-mannosamine [cytosol]

114. t_Siroheme
   Siroheme [boundary] ⇌ Siroheme [cytosol]

115. t_Menaquinone 7
   Menaquinone 7 [boundary] ⇌ Menaquinone 7 [cytosol]

116. NADH dehydrogenase (menaquinone-7 & 4 protons) (rxn13727), EC 1.6.5.3
   NADH [cytosol] + 5 H+ [cytosol] + Menaquinone 7 [cytosol] → NAD [cytosol] + mql7 [cytosol] + 4 H+ [extracellularC]

117. NADH dehydrogenase (Menaquinone 7 & 2 protons) (rxn12665)
   NADH [cytosol] + 3 H+ [cytosol] + Menaquinone 7 [cytosol] → NAD [cytosol] + mql7 [cytosol] + 2 H+ [extracellularC]

118. t_2-Demethylmenaquinone 8
   2-Demethylmenaquinone 8 [boundary] ⇌ 2-Demethylmenaquinone 8 [cytosol]

119. NADH dehydrogenase (demethylmenaquinone-8 & 3 protons) (periplasm) (rxn08974), EC 1.6.5.3
   NADH [cytosol] + 2-Demethylmenaquinone 8 [cytosol] + H+ [extracellularC] → NAD [cytosol] + 2-Demethylmenaquinol 8 [cytosol]

120. NADH dehydrogenase (demethylmenaquinone-8 & 2.8 protons) (rxn10124), EC 1.6.5.3
   NADH [cytosol] + 3.8 H+ [cytosol] + 2-Demethylmenaquinone 8 [cytosol] → NAD [cytosol] + 2-Demethylmenaquinol 8 [cytosol] + 2.8 H+ [extracellularC]

121. t_Menaquinone 8
   Menaquinone 8 [boundary] ⇌ Menaquinone 8 [cytosol]

122. NADH dehydrogenase (menaquinone-8 & 3 protons) (periplasm) (rxn08973), EC 1.6.5.3
   NADH [cytosol] + 4 H+ [cytosol] + Menaquinone 8 [cytosol] → NAD [cytosol] + Menaquinol 8 [cytosol] + 3 H+ [extracellularC]

123. NADH dehydrogenase (menaquinone-8 & 2 protons) (rxn10123), EC 1.6.5.3
   NADH [cytosol] + 3 H+ [cytosol] + Menaquinone 8 [cytosol] → NAD [cytosol] + Menaquinol 8 [cytosol] + 2 H+ [extracellularC]

124. t_Ubiquinone-8
   Ubiquinone-8 [boundary] ⇌ Ubiquinone-8 [cytosol]

125. t_2-Oxobutyrate
   2-Oxobutyrate [boundary] ⇌ 2-Oxobutyrate [cytosol]

126. t_3MOP
   3MOP [boundary] ⇌ 3MOP [cytosol]

127. t_Neu5Ac
   Neu5Ac [boundary] ⇌ Neu5Ac [cytosol]

128. t_Glycerol-3-phosphate
   Glycerol-3-phosphate [boundary] ⇌ Glycerol-3-phosphate [cytosol]

129. t_H+
   H+ [boundary] ⇌ H+ [cytosol]

130. t_indol
   indol [boundary] ⇌ indol [cytosol]

131. t_Nicotinamide ribonucleotide
   Nicotinamide ribonucleotide [boundary] ⇌ Nicotinamide ribonucleotide [cytosol]

132. t_PAN
   PAN [boundary] ⇌ PAN [cytosol]

133. t_Pyridoxal phosphate
   Pyridoxal phosphate [boundary] ⇌ Pyridoxal phosphate [cytosol]

134. t_Zn2+
   Zn2+ [boundary] ⇌ Zn2+ [cytosol]

135. t_1,2-Diacyl-sn-glycerol dioctadecanoyl
   1,2-Diacyl-sn-glycerol dioctadecanoyl [boundary] ⇌ 1,2-Diacyl-sn-glycerol dioctadecanoyl [cytosol]

136. t_meso-2,6-Diaminopimelate
   meso-2,6-Diaminopimelate [boundary] ⇌ meso-2,6-Diaminopimelate [cytosol]

137. t_L-Serine
   L-Serine [boundary] ⇌ L-Serine [cytosol]

138. t_D-Fructose
   D-Fructose [boundary] ⇌ D-Fructose [cytosol]

139. t_D-Mannose
   D-Mannose [boundary] ⇌ D-Mannose [cytosol]

140. t_Oxalate
   Oxalate [boundary] ⇌ Oxalate [cytosol]

141. t_D-Mannitol
   D-Mannitol [boundary] ⇌ D-Mannitol [cytosol]

142. t_beta D-Galactose
   beta D-Galactose [boundary] ⇌ beta D-Galactose [cytosol]

143. t_L-Fucose
   L-Fucose [boundary] ⇌ L-Fucose [cytosol]

144. t_Starch
   Starch [boundary] ⇌ Starch [cytosol]

145. t_octanoate
   octanoate [boundary] ⇌ octanoate [cytosol]

146. t_Amylose
   Amylose [boundary] ⇌ Amylose [cytosol]

147. t_Isovaleric_acid
   Isovaleric acid [boundary] ⇌ Isovaleric acid [cytosol]

148. t_H2O2
   H2O2 [boundary] ⇌ H2O2 [cytosol]

149. t_Nitric_oxide
   NO [boundary] ⇌ NO [cytosol]

150. NADH dehydrogenase (ubiquinone-8 & 3 protons) (periplasm) (rxn08972), EC 1.6.5.3
   NADH [cytosol] + 4 H+ [cytosol] + Ubiquinone-8 [cytosol] → NAD [cytosol] + Ubiquinol-8 [cytosol] + 3 H+ [extracellularC]

151. NADH:ubiquinone oxidoreductase (rxn06111), EC 1.6.5.3, 1.6.99.3
   QH2 [cytosol] → Q [cytosol] + 2 H+ [extracellularC]

152. NADH dehydrogenase (ubiquinone-8 & 4 protons) (rxn13726), EC 1.6.5.3
   NADH [cytosol] + 5 H+ [cytosol] + Ubiquinone-8 [cytosol] → NAD [cytosol] + Ubiquinol-8 [cytosol] + 4 H+ [extracellularC]

153. NADH dehydrogenase (methylmenaquinone-7 & 4 protons) (rxn13729), EC 1.6.5.3
   NADH [cytosol] + 5 H+ [cytosol] + methylmenaquinone 7 [cytosol] → NAD [cytosol] + methymenaquinol 7 [cytosol] + 4 H+ [extracellularC]

154. NADH dehydrogenase (ubiquinone-8 & 3.5 protons) (rxn10122), EC 1.6.5.3
   NADH [cytosol] + 4.5 H+ [cytosol] + Ubiquinone-8 [cytosol] → NAD [cytosol] + Ubiquinol-8 [cytosol] + 3.5 H+ [extracellularC]

155. t_Sulfite
   Sulfite [boundary] ⇌ Sulfite [cytosol]